Methionine and cysteine metabolism in Beduini massiliensis DSM 100188
Subsystem of AGORA2 Beduini massiliensis DSM 100188, a genome-scale metabolic model of Beduini massiliensis DSM 100188, version 2.01. It holds 18 reactions and 22 genes.

1. Adenosylhomocysteinase (AHC), EC 3.3.1.1
   S-Adenosyl-L-homocysteine + Water <-> Adenosine + L-homocysteine  (cytosol)
   Genes: BN1225_RS10505
   MetaNetX MNXR578

2. O-Acetyl-L-homoserine acetate-lyase (AHSERL3), EC 2.5.1.49
   O-Acetyl-L-homoserine + Reduced thioredoxin + thiosulfate(2-) <-> Acetate + proton + L-homocysteine + Sulfite + Oxidized thioredoxin  (cytosol)
   Genes: BN1225_RS04380 or BN1225_RS02150
   MetaNetX MNXR93985

3. cysteine synthase (Thiosulfate) (CYSS3r), EC 2.5.1.47
   O-Acetyl-L-serine + Reduced thioredoxin + thiosulfate(2-) <-> Acetate + L-cysteine + proton + Sulfite + Oxidized thioredoxin  (cytosol)
   Genes: BN1225_RS06170
   MetaNetX MNXR82091

4. Cysteine Transaminase (CYSTA), EC 2.6.1.1, 2.6.1.3
   2-Oxoglutarate + L-cysteine <-> L-glutamate + 3-mercaptopyruvate  (cytosol)
   Genes: BN1225_RS11300 or BN1225_RS10665 or BN1225_RS08795 or BN1225_RS05515 or BN1225_RS12915
   KEGG R00896; MetaNetX MNXR96990

5. O-succinylhomoserine lyase (L-cysteine) (SHSL1), EC 2.5.1.48
   L-cysteine + O-Succinyl-L-homoserine -> L-cystathionine + proton + Succinate  (cytosol)
   Genes: BN1225_RS04380 or BN1225_RS02150

6. cystathionine b-lyase (CYSTL), EC 4.4.1.8
   L-cystathionine + Water -> L-homocysteine + Ammonium + Pyruvate  (cytosol)
   Genes: BN1225_RS13140
   MetaNetX MNXR93712

7. 5-MethyltetrahydrofolateL-homocysteine S-methyltransferase (METSr), EC 2.1.1.13
   5-Methyltetrahydrofolate + L-homocysteine <-> proton + L-methionine + 5,6,7,8-Tetrahydrofolate  (cytosol)
   Genes: BN1225_RS05365
   MetaNetX MNXR3495

8. Methionine Adenosyltransferase (METAT), EC 2.5.1.6
   ATP + Water + L-methionine -> S-Adenosyl-L-methionine + hydrogenphosphate + Diphosphate  (cytosol)
   Genes: BN1225_RS03280
   Rhea 21083; KEGG R00177; MetaNetX MNXR101407

9. L-methionine-S-oxide reductase, reversible (METSOXR1r), EC 1.8.4.13, 1.8.4.14
   L-Methionine Sulfoxide + Reduced thioredoxin <-> Water + L-methionine + Oxidized thioredoxin  (cytosol)
   Genes: BN1225_RS01490 or BN1225_RS11115
   MetaNetX MNXR83306

10. S-adenosylhomocysteine nucleosidase reversible (AHCYSNS_r), EC 3.2.2.9
   S-Adenosyl-L-homocysteine + Water <-> Adenine + S-Ribosyl-L-homocysteine  (cytosol)
   Genes: BN1225_RS07925
   MetaNetX MNXR579

11. O-acetylhomoserine (thiol)-lyase (AHSERL2), EC 2.5.1.49
   O-Acetyl-L-homoserine + Hydrogen sulfide -> Acetate + proton + L-homocysteine  (cytosol)
   Genes: BN1225_RS02150 or BN1225_RS04380
   MetaNetX MNXR30666

12. homoserine O-succinyltransferase (HSST), EC 2.3.1.46
   L-homoserine + Succinyl-CoA -> Coenzyme A + O-Succinyl-L-homoserine  (cytosol)
   Genes: BN1225_RS06755
   MetaNetX MNXR3051

13. O-succinylhomoserine lyase (H2S), irreversible (SHSL2), EC 4.2.99.9
   Hydrogen sulfide + O-Succinyl-L-homoserine -> proton + L-homocysteine + Succinate  (cytosol)
   Genes: BN1225_RS02150 or BN1225_RS04380
   MetaNetX MNXR32404

14. L-methionine-R-sulfoxide reductase (METSOXR2), EC 1.8.4.14
   L-methionine-R-sulfoxide + Reduced thioredoxin -> Water + L-methionine + Oxidized thioredoxin  (cytosol)
   Genes: BN1225_RS11115

15. RE3009C
   Phosphoadenosine phosphosulfate + Reduced thioredoxin -> 2 proton + adenosine 3,5-bismonophosphate(4-) + Sulfite + Oxidized thioredoxin  (cytosol)
   Genes: BN1225_RS10585 or BN1225_RS02735 or BN1225_RS06610
   MetaNetX MNXR83571

16. Serine acetyltransferase (EC 2.3.1.30) (SERATi)
   Acetyl-CoA + L-serine -> O-Acetyl-L-serine + Coenzyme A  (cytosol)
   Genes: BN1225_RS02590
   MetaNetX MNXR4808

17. cysteine synthase (CYSS), EC 2.5.1.47
   O-Acetyl-L-serine + Hydrogen sulfide -> Acetate + L-cysteine + proton  (cytosol)
   Genes: BN1225_RS06170
   MetaNetX MNXR30965

18. L-Serine Ammonia-Lyase Ec:4.3.1.17 (r0060)
   L-serine -> Ammonium + Pyruvate  (cytosol)
   Genes: (BN1225_RS02410 and BN1225_RS02410) or BN1225_RS01390
   MetaNetX MNXR84190

Genes: BN1225_RS10505, BN1225_RS07925, BN1225_RS02150, BN1225_RS04380, BN1225_RS06170, BN1225_RS11300, BN1225_RS10665, BN1225_RS08795, BN1225_RS05515, BN1225_RS12915, BN1225_RS13140, BN1225_RS06755, BN1225_RS03280, BN1225_RS01490, BN1225_RS11115, BN1225_RS05365, BN1225_RS10585, BN1225_RS02735, BN1225_RS06610, BN1225_RS02590, BN1225_RS02410, BN1225_RS01390